Propanoate degradation in Campylobacter mucosalis CCUG 21559

Class: Organic acid metabolism. Proteins placed by automatic annotation (unreviewed entries).

Member: aconitate hydratase (EC 4.2.1.3); 2-methylisocitrate dehydratase (EC 4.2.1.99). Genes: acnB (CMUC_1480, A0A6G5QHV5)
  citrate = D-threo-isocitrate [RHEA:10336]
  (2S,3R)-3-hydroxybutane-1,2,3-tricarboxylate = 2-methyl-cis-aconitate + H2O [RHEA:17941]
